A KEGG organism pathway
Organism: Apis cerana (Asiatic honeybee) (Eukaryotes > Animals > Insects > Hymenoptera)
Derived from the reference map by orthology, which does not show that the pathway is active here.

Interactions and regulation (reference wiring, genes placed by orthology)
- nSyb/Syb activates Syx1A/107997345 [STX1A].
- 107996092 [VAMP4] activates Syx1A/107997345 [STX1A].
- 107996092 [VAMP4] activates the complex of Syx16 + Vti1a.
- Ykt6 activates the complex of Vti1a + Syx8 + Syx7.
- Bet1 activates the complex of Sec22 + Membrin + Syx5.
- Sec22 activates the complex of Sec20 + Use1 + Syx18.

Genes
- Syx1A (107995000): syntaxin isoform X1 [K04560]
- 107997345: syntaxin-1A [K04560]
- Syx7 (107999232): syntaxin-7 [K08488]
- Syx16 (108002268): syntaxin-16 [K08489]
- Syx5 (107994926): syntaxin-5 [K08490]
- Syx18 (107995884): syntaxin-18 [K08492]
- Vti1a (108004010): vesicle transport through interaction with t-SNAREs homolog 1A [K08493]
- Gos28 (107996889): Golgi SNAP receptor complex member 1 [K08495]
- Membrin (107993127): Golgi SNAP receptor complex member 2 [K08496]
- Sec20 (108004257): vesicle transport protein SEC20 [K08497]
- Syx8 (107994784): syntaxin-8 [K08501]
- Bet1 (107996884): BET1 homolog [K08504]
- Use1 (108001282): vesicle transport protein USE1 [K08507]
- Snap29 (107994981): synaptosomal-associated protein 29 [K08509]
- nSyb (107998718): vesicle-associated membrane protein 2 [K13504]
- Syb (107998756): synaptobrevin-1 [K13504]
- 107996092: vesicle-associated membrane protein 4-like isoform X1 [K08513]
- Vamp7 (108002755): vesicle-associated membrane protein 7 [K08515]
- 107999710: uncharacterized protein LOC107999710 [K08515]
- Ykt6 (108002902): synaptobrevin homolog YKT6 isoform X1 [K08516]
- Sec22 (107997029): vesicle-trafficking protein SEC22b-B [K08517]

Name of this pathway: SNARE interactions in vesicular transport - Apis cerana (Asiatic honeybee)
KEGG pathway acer04130
Class: Genetic Information Processing > Folding, sorting and degradation
